Glycosylphosphatidylinositol-anchor biosynthesis in Rhynochetos jubatus

Class: Glycolipid biosynthesis. Proteins placed by automatic annotation (unreviewed entries).

Member: phosphatidylinositol N-acetylglucosaminyltransferase (EC 2.4.1.198). Genes: Piga (RHYJUB_R10665, A0A7K6RUM9)
  a 1,2-diacyl-sn-glycero-3-phospho-(1D-myo-inositol) + UDP-N-acetyl-alpha-D-glucosamine = a 6-(N-acetyl-alpha-D-glucosaminyl)-1-(1,2-diacyl-sn-glycero-3-phospho)-1D-myo-inositol + UDP + H(+) [RHEA:14789]
Other members. Genes: Pigc (RHYJUB_R10559, A0A7K6RF26), Pigg (RHYJUB_R12956, A0A7K6RH80), Pigm (RHYJUB_R13432, A0A7K6RLS3), Pigh (RHYJUB_R11348, A0A7K6RMP1), Pigs (RHYJUB_R09200, A0A7K6RP27), Pigl (RHYJUB_R03044, A0A7K6RQE9), Pigx (RHYJUB_R00034, A0A7K6RXT1), Pigf (RHYJUB_R14329, A0A7K6RZC6), Pign (RHYJUB_R01322, A0A7K6RZZ4), Pigw (RHYJUB_R02319, A0A7K6S2V0), Pigp (RHYJUB_R01748, A0A7K6S642), Pigu (RHYJUB_R09805, A0A7K6SAA5), Pigk (RHYJUB_R08924, A0A7K6SD64), Pigv (RHYJUB_R02559, A0A7K6SDW7)
